Organism: Oropetium thomaeum
Source: MapMan bin assignment (PLAZA 5.0)

Genes assigned to this bin (1):
- Ot_Chr3_g10031

MapMan bin: Chromatin organisation > post-translational histone modification > histone lysine methylation > class-IV histone methyltransferase (ATXR)
Identifier: 12.3.3.5
Parent bin: Chromatin organisation > post-translational histone modification > histone lysine methylation
